Protein modification > methylation > glutamate O-carboxy-methyltransferase
Anthoceros agrestis, MapMan bin assignment (PLAZA 5.0)

Identifier: 18.10.1
Parent bin: Protein modification > methylation

Genes assigned to this bin (1):
- AagrBONN_evm.TU.Sc2ySwM_340.1452
